Pathway: Thiamine metabolism - Arcobacter cloacae
KEGG pathway aclo00730
Organism: Arcobacter cloacae (Prokaryotes > Bacteria > Campylobacterota > Arcobacter)
Genes are placed on KEGG's reference pathway by orthology. The organism may not use every step.
Class: Metabolism > Metabolism of cofactors and vitamins

Thiamine biosynthesis, prokaryotes, AIR (+ DXP/tyrosine) => TMP/TPP (module M00127, partly present)
1. Sulfur-carrier protein => Adenylyl-[sulfur-carrier protein]. Reaction R07459. No gene is listed for this step.
2. Adenylyl-[sulfur-carrier protein] => Thiocarboxy-[sulfur-carrier protein]. [Enzyme]-S-sulfanylcysteine + Adenylyl-[sulfur-carrier protein] + Reduced acceptor <=> AMP + Thiocarboxy-[sulfur-carrier protein] + [Enzyme]-cysteine + Acceptor (R07461, EC 2.8.1.4). Catalysed by tRNA uracil 4-sulfurtransferase: thiI (ACLO_1606).
3. New starting compound: L-Tyrosine => Iminoglycine. Reaction R10246. No gene is listed for this step.
4. 1-Deoxy-D-xylulose 5-phosphate + Iminoglycine + Thiocarboxy-[sulfur-carrier protein] => 2-[(2R,5Z)-2-Carboxy-4-methylthiazol-5(2H)-ylidene]ethyl phosphate. 1-Deoxy-D-xylulose 5-phosphate + Iminoglycine + Thiocarboxy-[sulfur-carrier protein] <=> 2-[(2R,5Z)-2-Carboxy-4-methylthiazol-5(2H)-ylidene]ethyl phosphate + Sulfur-carrier protein + 2 H2O (R10247, EC 2.8.1.10). Catalysed by thiazole synthase: thiG (ACLO_0199).
5. 2-[(2R,5Z)-2-Carboxy-4-methylthiazol-5(2H)-ylidene]ethyl phosphate => 2-(2-Carboxy-4-methylthiazol-5-yl)ethyl phosphate. Reaction R09977. No gene is listed for this step.
6. New starting compound: Aminoimidazole ribotide => 4-Amino-2-methyl-5-(phosphooxymethyl)pyrimidine. Aminoimidazole ribotide + S-Adenosyl-L-methionine <=> 4-Amino-2-methyl-5-(phosphooxymethyl)pyrimidine + 5'-Deoxyadenosine + L-Methionine + Formate + CO (R03472, EC 4.1.99.17). Catalysed by phosphomethylpyrimidine synthase: thiC (ACLO_0124).
7. 4-Amino-2-methyl-5-(phosphooxymethyl)pyrimidine => 4-Amino-5-hydroxymethyl-2-methylpyrimidine diphosphate. Reaction R04509. No gene is listed for this step.
8. 4-Amino-5-hydroxymethyl-2-methylpyrimidine diphosphate + 2-(2-Carboxy-4-methylthiazol-5-yl)ethyl phosphate => Thiamin monophosphate. 4-Amino-5-hydroxymethyl-2-methylpyrimidine diphosphate + 2-(2-Carboxy-4-methylthiazol-5-yl)ethyl phosphate <=> Thiamin monophosphate + Diphosphate + CO2 (R10712, EC 2.5.1.3). Catalysed by thiamine-phosphate pyrophosphorylase: ACLO_2341, thiE (ACLO_0564).
9. Thiamin monophosphate => Thiamin diphosphate. ATP + Thiamin monophosphate <=> ADP + Thiamin diphosphate (R00617, EC 2.7.4.16). Catalysed by thiamine-monophosphate kinase: thiL (ACLO_0855).

Further reactions
- 4-Amino-5-hydroxymethyl-2-methylpyrimidine diphosphate + 4-Methyl-5-(2-phosphooxyethyl)thiazole => Thiamin monophosphate. 4-Amino-5-hydroxymethyl-2-methylpyrimidine diphosphate + 4-Methyl-5-(2-phosphooxyethyl)thiazole <=> Diphosphate + Thiamin monophosphate (R03223, EC 2.5.1.3). Catalysed by thiamine-phosphate pyrophosphorylase: ACLO_2341, thiE.
- Thiamin diphosphate => Thiamin triphosphate. Thiamin diphosphate + ADP <=> Thiamin triphosphate + AMP (R11319, EC 2.7.4.3). Catalysed by adenylate kinase: adkII (ACLO_0896), adk (ACLO_0897).
- D-Glyceraldehyde 3-phosphate + Pyruvate => 1-Deoxy-D-xylulose 5-phosphate. Pyruvate + D-Glyceraldehyde 3-phosphate <=> 1-Deoxy-D-xylulose 5-phosphate + CO2 (R05636, EC 2.2.1.7). Catalysed by 1-deoxy-D-xylulose-5-phosphate synthase: dxs (ACLO_2417).
- [Enzyme]-cysteine + L-Cysteine => [Enzyme]-S-sulfanylcysteine. [Enzyme]-cysteine + L-Cysteine <=> [Enzyme]-S-sulfanylcysteine + L-Alanine (R07460, EC 2.8.1.7). Catalysed by cysteine desulfurase: iscS (ACLO_0759), ACLO_1695.
